Phytohormone action > gibberellin > transport
Populus trichocarpa, MapMan bin assignment (PLAZA 5.0)

Identifier: 11.6.4
Parent bin: Phytohormone action > gibberellin
Child terms with annotated genes: Phytohormone action > gibberellin > transport > multi-functional transporter (NPF3.1) (1)

Phytohormone action > gibberellin > transport > multi-functional transporter (NPF3.1) (1):
LOC7466903
